Protoporphyrin-IX biosynthesis in Dinothrombium tinctorium

Class: Porphyrin-containing compound metabolism. Proteins placed by automatic annotation (unreviewed entries).

Sub-pathway: coproporphyrinogen-III from 5-aminolevulinate
Step 1 of 4: porphobilinogen synthase (EC 4.2.1.24). Genes: B4U79_05034 (A0A3S3P9H4)
  2 5-aminolevulinate = porphobilinogen + 2 H2O + H(+) [RHEA:24064]
Step 3 of 4: uroporphyrinogen-III synthase (EC 4.2.1.75). Genes: B4U79_18126 (A0A3S3PBR2)
  hydroxymethylbilane = uroporphyrinogen III + H2O [RHEA:18965]
Step 4 of 4: uroporphyrinogen decarboxylase (EC 4.1.1.37). Genes: B4U79_03019 (A0A3S3SLE8)
  uroporphyrinogen III + 4 H(+) = coproporphyrinogen III + 4 CO2 [RHEA:19865]
  uroporphyrinogen I + 4 H(+) = coproporphyrinogen I + 4 CO2 [RHEA:31239]

Sub-pathway: protoporphyrin-IX from protoporphyrinogen-IX
Step 1 of 1: protoporphyrinogen oxidase (EC 1.3.3.4). Genes: B4U79_09545 (A0A443R462)
  protoporphyrinogen IX + 3 O2 = protoporphyrin IX + 3 H2O2 [RHEA:25576]

Not placed at a step:
Other members. Genes: B4U79_03807 (A0A443RCT8), B4U79_10791 (A0A443RID1)
